A KEGG organism pathway
Organism: Marinobacter sp. JH2 (Prokaryotes > Bacteria > other Gammaproteobacteria > Marinobacter)
The steps and any description are KEGG's general ones. This genome's genes are matched to them by orthology.

## Reaction sequence 1 (genes listed for only part of it)
1) Acetyl-CoA + Oxaloacetate <=> Citrate. Citrate + CoA <=> Acetyl-CoA + H2O + Oxaloacetate (R00351, EC 2.3.3.1, 2.3.3.5). Catalysed by citrate synthase: gltA (MARI_09020); 2-methylcitrate synthase: prpC (MARI_13250).
2) Citrate <=> cis-Aconitate. Citrate <=> cis-Aconitate + H2O (R01325, EC 4.2.1.3). Catalysed by aconitate hydratase: acnA (MARI_29960); aconitate hydratase 2 / 2-methylisocitrate dehydratase: acnB (MARI_15210).
3) cis-Aconitate <=> Isocitrate. Isocitrate <=> cis-Aconitate + H2O (R01900, EC 4.2.1.3). Catalysed by aconitate hydratase: acnA; aconitate hydratase 2 / 2-methylisocitrate dehydratase: acnB.
4) Isocitrate => Glyoxylate. Isocitrate <=> Succinate + Glyoxylate (R00479, EC 4.1.3.1). Catalysed by isocitrate/methylisocitrate lyase: MARI_31900.
5) Acetyl-CoA + Glyoxylate <=> (S)-Malate. (S)-Malate + CoA <=> Acetyl-CoA + H2O + Glyoxylate (R00472, EC 2.3.3.9). Catalysed by malate synthase: glcB (MARI_15080).
6) (S)-Malate <=> Oxaloacetate. Reaction R00342. No gene is listed for this step.

## Further reactions
- Acetyl-CoA => Acetoacetyl-CoA. 2 Acetyl-CoA <=> CoA + Acetoacetyl-CoA (R00238, EC 2.3.1.9). Catalysed by acetyl-CoA C-acetyltransferase: phaA (MARI_00160), thlA_1 (MARI_04090), fadA_1 (MARI_06660), fadI (MARI_16790), thlA_2 (MARI_18330), bktB (MARI_18360).
- Acetoacetyl-CoA => (R)-3-Hydroxybutanoyl-CoA. (R)-3-Hydroxybutanoyl-CoA + NADP+ <=> Acetoacetyl-CoA + NADPH + H+ (R01977, EC 1.1.1.36). Catalysed by acetoacetyl-CoA reductase: phaB (MARI_25350).
- (R)-3-Hydroxybutanoyl-CoA => Crotonoyl-CoA. (R)-3-Hydroxybutanoyl-CoA <=> Crotonoyl-CoA + H2O (R03027, EC 4.2.1.55). Catalysed by 3-hydroxybutyryl-CoA dehydratase: phaJ_1 (MARI_12670), phaJ_2 (MARI_25330).
- 2-Phosphoglycolate => Glycolate. 2-Phosphoglycolate + H2O <=> Glycolate + Orthophosphate (R01334, EC 3.1.3.18). Catalysed by phosphoglycolate phosphatase: gph (MARI_15360), cbbZP (MARI_31480).
- Glycolate + Oxygen <=> Glyoxylate + Hydrogen peroxide (R00475, EC 1.1.3.15). Catalysed by glycolate dehydrogenase FAD-linked subunit: MARI_33600; glycolate dehydrogenase FAD-binding subunit: MARI_33610; glycolate dehydrogenase iron-sulfur subunit: MARI_33620.
- Glycine => L-Serine. 5,10-Methylenetetrahydrofolate + Glycine + H2O <=> Tetrahydrofolate + L-Serine (R00945, EC 2.1.2.1). Catalysed by glycine hydroxymethyltransferase: glyA (MARI_22170).
- Hydroxypyruvate => D-Glycerate. D-Glycerate + NAD+ <=> Hydroxypyruvate + NADH + H+ (R01388, EC 1.1.1.29). Catalysed by glycerate dehydrogenase: hprA (MARI_00950).
- Glycine => Ammonia. Glycine + Tetrahydrofolate + NAD+ <=> 5,10-Methylenetetrahydrofolate + Ammonia + CO2 + NADH + H+ (R01221, EC 1.4.1.27). Catalysed by dihydrolipoyl dehydrogenase: lpd (MARI_09090), pdhD (MARI_31720); glycine cleavage system H protein: gcvH (MARI_22460).
- Formate <=> CO2. Formate + NAD+ <=> H+ + CO2 + NADH (R00519, EC 1.17.1.9). Catalysed by formate dehydrogenase major subunit: napA (MARI_24650); formate dehydrogenase iron-sulfur subunit: fdhB1 (MARI_24640); formate dehydrogenase subunit gamma: MARI_24630.
- Glycolate => Glyoxylate. Glycolate + Acceptor <=> Glyoxylate + Reduced acceptor (R00476, EC 1.1.99.14). Catalysed by glycolate dehydrogenase FAD-linked subunit: MARI_33600; glycolate dehydrogenase FAD-binding subunit: MARI_33610; glycolate dehydrogenase iron-sulfur subunit: MARI_33620.
- Glycolate <=> Glyoxylate. Glycolate + NAD+ <=> Glyoxylate + NADH + H+ (R00717, EC 1.1.1.29). Catalysed by glycerate dehydrogenase: hprA.
- L-Glutamate => L-Glutamine. ATP + L-Glutamate + Ammonia <=> ADP + Orthophosphate + L-Glutamine (R00253, EC 6.3.1.2). Catalysed by glutamine synthetase: glnA (MARI_22830).
- Hydroxypyruvate <=> 2-Hydroxy-3-oxopropanoate (R01394, EC 5.3.1.22). Catalysed by hydroxypyruvate isomerase: hyi (MARI_29390).
- D-Glycerate <=> 2-Hydroxy-3-oxopropanoate. D-Glycerate + NAD+ <=> 2-Hydroxy-3-oxopropanoate + NADH + H+ (R01745, EC 1.1.1.60). Catalysed by 2-hydroxy-3-oxopropionate reductase: glxR (MARI_29380).
- D-Glycerate <=> 2-Hydroxy-3-oxopropanoate. D-Glycerate + NADP+ <=> 2-Hydroxy-3-oxopropanoate + NADPH + H+ (R01747, EC 1.1.1.60). Catalysed by 2-hydroxy-3-oxopropionate reductase: glxR.
- D-Glycerate => 2-Phospho-D-glycerate. D-Glycerate + ATP <=> 2-Phospho-D-glycerate + ADP (R08572, EC 2.7.1.165). Catalysed by glycerate 2-kinase: garK (MARI_17350).
- Acetate => Acetyl-CoA. ATP + Acetate + CoA <=> AMP + Diphosphate + Acetyl-CoA (R00235, EC 6.2.1.1). Catalysed by acetyl-CoA synthetase: acsA_2 (MARI_18590), acs_2 (MARI_19580).
- 4-Hydroxy-2-oxoglutarate <=> Pyruvate + Glyoxylate (R00470, EC 4.1.3.42). Catalysed by 2-dehydro-3-deoxyphosphogluconate aldolase / (4S)-4-hydroxy-2-oxoglutarate aldolase: eda (MARI_14930).
- N-Formylderivatives => Formate. Formamide + H2O <=> Formate + Ammonia (R00524, EC 3.5.1.49). Catalysed by formamidase: fmdA (MARI_18970).
- N-Formylderivatives => Formate. 10-Formyltetrahydrofolate + H2O <=> Formate + Tetrahydrofolate (R00944, EC 3.5.1.10). Catalysed by formyltetrahydrofolate deformylase: purU (MARI_07880).
- meso-Tartaric acid <=> 2-Hydroxy-3-oxosuccinate. meso-Tartaric acid + NAD+ <=> 2-Hydroxy-3-oxosuccinate + NADH + H+ (R02545, EC 1.1.1.93). Catalysed by tartrate dehydrogenase/decarboxylase / D-malate dehydrogenase: ttuC (MARI_19520).
- (R,R)-Tartaric acid <=> 2-Hydroxy-3-oxosuccinate. (R,R)-Tartaric acid + NAD+ <=> 2-Hydroxy-3-oxosuccinate + NADH + H+ (R06180, EC 1.1.1.93). Catalysed by tartrate dehydrogenase/decarboxylase / D-malate dehydrogenase: ttuC.

This pathway is Glyoxylate and dicarboxylate metabolism - Marinobacter sp. JH2.
KEGG pathway marj00630
Class: Metabolism > Carbohydrate metabolism
